AT5G39030
Organism: Arabidopsis thaliana

Receptors in cell-cell communication lists:
ANX1 (Receptor-like protein kinase ANXUR1): listed by PlantPhoneDB; from orthologs
ANX2 (Receptor-like protein kinase ANXUR2): listed by PlantPhoneDB; from orthologs
AT2G21480: listed by PlantPhoneDB; from orthologs
AT2G23200: listed by PlantPhoneDB; from orthologs
AT2G39360: listed by PlantPhoneDB; from orthologs
AT4G39110: listed by PlantPhoneDB; from orthologs
AT5G24010: listed by PlantPhoneDB; from orthologs
AT5G38990: listed by PlantPhoneDB; from orthologs
AT5G39000: listed by PlantPhoneDB; from orthologs
AT5G39020: listed by PlantPhoneDB; from orthologs
AT5G61350: listed by PlantPhoneDB; from orthologs
FER (Receptor-like protein kinase FERONIA): listed by PlantPhoneDB; from orthologs
HERK1 (Receptor-like protein kinase HERK 1): listed by PlantPhoneDB; from orthologs
HERK2: listed by PlantPhoneDB; from orthologs
THE1 (Receptor-like protein kinase THESEUS 1): listed by PlantPhoneDB; from orthologs